Pathway: Cyanoamino acid metabolism - Corynebacterium xerosis
KEGG pathway cxe00460
Organism: Corynebacterium xerosis (Prokaryotes > Bacteria > Actinomycetota > Corynebacterium)
Genes are placed on KEGG's reference pathway by orthology. The organism may not use every step.
Class: Metabolism > Metabolism of other amino acids

Reactions:
  L-Asparagine => L-Aspartate. L-Asparagine + H2O <=> L-Aspartate + Ammonia (R00485, EC 3.5.1.1). Catalysed by L-asparaginase: FOB82_00640.
  Dhurrin => (S)-4-Hydroxymandelonitrile. Dhurrin + H2O <=> (S)-4-Hydroxymandelonitrile + beta-D-Glucose (R10035, EC 3.2.1.21). Catalysed by beta-glucosidase: FOB82_08690.
  Glycine <=> L-Serine. 5,10-Methylenetetrahydrofolate + Glycine + H2O <=> Tetrahydrofolate + L-Serine (R00945, EC 2.1.2.1). Catalysed by glycine hydroxymethyltransferase: FOB82_02000.
  Prunasin => Mandelonitrile. Prunasin + H2O <=> Mandelonitrile + D-Glucose (R02558, EC 3.2.1.21). Catalysed by beta-glucosidase: FOB82_08690.
  Amygdalin => Prunasin. Prunasin + D-Glucose <=> Amygdalin + H2O (R02985, EC 3.2.1.21). Catalysed by beta-glucosidase: FOB82_08690.
  Lotaustralin => (2R)-2-Hydroxy-2-methylbutanenitrile. Lotaustralin + H2O <=> (2R)-2-Hydroxy-2-methylbutanenitrile + beta-D-Glucose (R10039, EC 3.2.1.21). Catalysed by beta-glucosidase: FOB82_08690.
  Linamarin => Acetone cyanohydrin. Linamarin + H2O <=> Acetone cyanohydrin + beta-D-Glucose (R10040, EC 3.2.1.21). Catalysed by beta-glucosidase: FOB82_08690.

Compounds on the reference map, across all species:
Ammonia; Glycine; L-Aspartate; L-Serine; L-Phenylalanine; L-Tyrosine; L-Cysteine; L-Asparagine; L-Valine; Glutamate; L-Isoleucine; Formamide; Mandelonitrile; Prunasin; Hydrogen cyanide; Alanine; Linamarin; 3-Cyano-L-alanine; Acetone cyanohydrin; N-Hydroxy-L-tyrosine; (E)-2-Methylpropanal oxime; (S)-4-Hydroxymandelonitrile; (E)-4-Hydroxyphenylacetaldoxime; Dhurrin; 3-Aminopropiononitrile; gamma-Glutamyl-beta-cyanoalanine; alpha-Aminopropiononitrile; gamma-Amino-gamma-cyanobutanoate; gamma-Glutamyl-beta-aminopropiononitrile; Amygdalin; Lotaustralin; N,N-Dihydroxy-L-tyrosine; Phenylacetonitrile; (Z)-Phenylacetaldehyde oxime; (2R)-2-Hydroxy-2-methylbutanenitrile; (E)-2-Methylbutanal oxime; N-Hydroxy-L-phenylalanine; (E)-Phenylacetaldoxime; N,N-Dihydroxy-L-phenylalanine; N-Hydroxy-L-isoleucine; N,N-Dihydroxy-L-isoleucine; (Z)-2-Methylbutanal oxime; N-Hydroxy-L-valine; N,N-Dihydroxy-L-valine; (Z)-2-Methylpropanal oxime

Related pathways:
  Alanine, aspartate and glutamate metabolism; Glycine, serine and threonine metabolism; Cysteine and methionine metabolism; Valine, leucine and isoleucine biosynthesis; Tyrosine metabolism; Phenylalanine metabolism; beta-Alanine metabolism; Selenocompound metabolism; D-Amino acid metabolism; Glutathione metabolism; Nitrogen metabolism
